Nucleotide Salvage Pathway in Nesterenkonia alba DSM 19423
Subsystem of EMBL GEMs Nesterenkonia alba DSM 19423, a genome-scale metabolic model of Nesterenkonia alba DSM 19423. It holds 75 reactions and 39 genes.
The model file names no subsystems; reactions are grouped by the subsystem or pathway that their identifiers have in BiGG, VMH, KEGG or MetaCyc, so a group may be only a fragment of its pathway.

reaction | equation | compartment | EC | gene rule | PMID
Adenosine deaminase | Adenosine + H+ + H2O -> Inosine + Ammonium | cytosol | 3.5.4.4 | WP_022873255.1 | -
Purine-nucleoside phosphorylase (Inosine) | Inosine + Phosphate <-> Hypoxanthine + Alpha-D-Ribose 1-phosphate | cytosol | 2.4.2.15 | WP_022873560.1 | -
Hypoxanthine phosphoribosyltransferase (Hypoxanthine) | Hypoxanthine + 5-Phospho-alpha-D-ribose 1-diphosphate -> IMP + Diphosphate | cytosol | 2.4.2.8 | WP_022873367.1 | -
Purine-nucleoside phosphorylase (Deoxyinosine) | Deoxyinosine + Phosphate <-> 2-Deoxy-D-ribose 1-phosphate + Hypoxanthine | cytosol | 2.4.2.4 | WP_022873560.1 | -
Deoxyuridine phosphorylase | Deoxyuridine + Phosphate <-> 2-Deoxy-D-ribose 1-phosphate + Uracil | cytosol | 2.4.2.4 | - | -
Purine-nucleoside phosphorylase (Deoxyadenosine) | Deoxyadenosine + Phosphate <-> 2-Deoxy-D-ribose 1-phosphate + Adenine | cytosol | 2.4.2.1 | WP_022873560.1 | -
Purine-nucleoside phosphorylase (Deoxyguanosine) | Deoxyguanosine + Phosphate <-> 2-Deoxy-D-ribose 1-phosphate + Guanine | cytosol | 2.4.2.4 | WP_022873560.1 | -
Thymidine phosphorylase | Phosphate + Thymidine <-> 2-Deoxy-D-ribose 1-phosphate + Thymine | cytosol | 2.4.2.4 | WP_022873248.1 | -
Purine-nucleoside phosphorylase (Guanosine) | Guanosine + Phosphate <-> Guanine + Alpha-D-Ribose 1-phosphate | cytosol | 2.4.2.15 | WP_022873560.1 | -
Purine-nucleoside phosphorylase (Adenosine) | Adenosine + Phosphate <-> Adenine + Alpha-D-Ribose 1-phosphate | cytosol | 2.4.2.1 | WP_022873560.1 | -
Adenine deaminase | Adenine + H+ + H2O -> Hypoxanthine + Ammonium | cytosol | 3.5.4.2 | WP_022872079.1 | -
Purine-nucleoside phosphorylase (Xanthosine) | Phosphate + Xanthosine <-> Alpha-D-Ribose 1-phosphate + Xanthine | cytosol | 2.4.2.1 | WP_022873560.1 | -
Xanthine phosphoribosyltransferase | 5-Phospho-alpha-D-ribose 1-diphosphate + Xanthine -> Diphosphate + Xanthosine 5'-phosphate | cytosol | 2.4.2.8 | - | -
Uracil phosphoribosyltransferase | 5-Phospho-alpha-D-ribose 1-diphosphate + Uracil -> Diphosphate + UMP | cytosol | 2.4.2.9 | WP_022872851.1 or WP_028463824.1 | -
UMP kinase | ATP + UMP <-> ADP + UDP | cytosol | 2.7.4.4 | WP_022872030.1 or WP_022873357.1 or WP_051130816.1 | -
Adenylate kinase | AMP + ATP <-> 2 ADP | cytosol | 2.7.4.3 | WP_022871737.1 | -
Adentylate kinase (GTP) | AMP + GTP <-> ADP + GDP | cytosol | 2.7.4.4 | WP_022871737.1 | -
Adenylate cyclase | ATP -> CAMP + Diphosphate | cytosol | 4.6.1.1 | WP_084709785.1 | -
3',5'-cyclic-nucleotide phosphodiesterase | CAMP + H2O -> AMP + H+ | cytosol | 3.1.4.53 | WP_028463774.1 | -
ADPribose diphosphatase | ADPribose + H2O -> AMP + 2 H+ + Alpha-D-Ribose 5-phosphate | cytosol | 3.6.1.13 | WP_022872287.1 or WP_022873278.1 or WP_022873650.1 or WP_084710220.1 | -
Ap4A synthetase | 2 ATP + H+ -> P1,P4-Bis(5'-adenosyl) tetraphosphate + Diphosphate | cytosol | 2.7.7 | WP_022873355.1 | -
Ap4A hydrolase | P1,P4-Bis(5'-adenosyl) tetraphosphate + H2O -> 2 ADP + 2 H+ | cytosol | 3.6.1.41 | WP_022872558.1 | -
ATP amine hydrolysis (spontaneous) | ATP + H+ + H2O -> ITP + Ammonium | cytosol | 3.5.4.18 | none (spontaneous) | -
Adentylate kinase (ITP) | AMP + ITP <-> ADP + IDP | cytosol | - | WP_022871737.1 | -
Nucleoside-triphosphatase (ITP) | H2O + ITP -> H+ + IDP + Phosphate | cytosol | 3.6.1.5 | WP_022872351.1 | -
Nucleoside triphosphate pyrophosphorylase (itp) | H2O + ITP -> H+ + IMP + Diphosphate | cytosol | 3.6.1.8 | WP_022873183.1 | -
Cytosine deaminase | Cytosine + H+ + H2O -> Ammonium + Uracil | cytosol | 3.5.4.1 | WP_022871939.1 | -
Cytidylate kinase (CMP) | ATP + CMP <-> ADP + CDP | cytosol | 2.7.4.25 | WP_022873357.1 or WP_051130816.1 | -
Nucleoside-diphosphate kinase (ATP:CDP) | ATP + CDP <-> ADP + CTP | cytosol | 2.7.4.6 | WP_022873144.1 | -
Nucleoside-triphosphatase (CTP) | CTP + H2O -> CDP + H+ + Phosphate | cytosol | 3.6.1.5 | WP_022872351.1 | -
Ribonucleoside-diphosphate reductase (CDP) | CDP + Reduced thioredoxin -> DCDP + H2O + Oxidized thioredoxin | cytosol | 1.17.4.1 | WP_022872705.1 or WP_022873326.1 or (WP_022872885.1 and WP_084710004.1) | -
Cytidylate kinase (dCMP) | ATP + DCMP <-> ADP + DCDP | cytosol | 2.7.4.25 | WP_051130816.1 | -
Nucleoside-diphosphate kinase (ATP:dCDP) | ATP + DCDP <-> ADP + DCTP | cytosol | 2.7.4.6 | WP_022873144.1 | -
DCTP deaminase | DCTP + H+ + H2O -> DUTP + Ammonium | cytosol | 3.5.4.13 | WP_022873838.1 | -
DUTP diphosphatase | DUTP + H2O -> DUMP + H+ + Diphosphate | cytosol | 3.6.1.23 | WP_022872521.1 or WP_084710118.1 | -
5'-nucleotidase (dUMP) | DUMP + H2O -> Deoxyuridine + Phosphate | cytosol | 3.1.3.89 | WP_084709765.1 | -
Thymidylate synthase | DUMP + 5,10-Methylenetetrahydrofolate -> 7,8-Dihydrofolate + DTMP | cytosol | 2.1.1.45 | WP_022873778.1 | -
DTMP kinase | ATP + DTMP <-> ADP + DTDP | cytosol | 2.7.4.9 | WP_084709799.1 | -
Nucleoside-diphosphate kinase (ATP:dTDP) | ATP + DTDP <-> ADP + DTTP | cytosol | 2.7.4.6 | WP_022873144.1 | -
Nucleoside triphosphate pyrophosphorylase (dttp) | DTTP + H2O -> DTMP + H+ + Diphosphate | cytosol | 3.6.1.19 | WP_084710118.1 | -
5'-nucleotidase (dTMP) | DTMP + H2O -> Phosphate + Thymidine | cytosol | 3.1.3.89 | WP_084709765.1 | -
Uridylate kinase (dUMP) | ATP + DUMP <-> ADP + DUDP | cytosol | 2.7.4.9 | WP_051130816.1 or WP_084709799.1 | -
Nucleoside-diphosphate kinase (ATP:dUDP) | ATP + DUDP <-> ADP + DUTP | cytosol | 2.7.4.6 | WP_022873144.1 | -
Nucleoside triphosphate pyrophosphorylase (dctp) | DCTP + H2O -> DCMP + H+ + Diphosphate | cytosol | 3.6.1.65 | WP_022873870.1 or WP_084710118.1 | -
Nucleoside triphosphate pyrophosphorylase (ctp) | CTP + H2O -> CMP + H+ + Diphosphate | cytosol | 3.6.1.8 | WP_022873870.1 or WP_084710118.1 | -
Ribonucleoside triphosphate reductase  CTP | CTP + Reduced thioredoxin -> DCTP + H2O + Oxidized thioredoxin | cytosol | 1.17.4.2 | WP_022873326.1 | -
Deoxyadenosine deaminase | Deoxyadenosine + H+ + H2O -> Deoxyinosine + Ammonium | cytosol | 3.5.4.4 | - | -
GTP diphosphohydrolase | GTP + 2 H2O -> GMP + 2 H+ + 2 Phosphate | cytosol | 3.6.1.5 | WP_028463948.1 | -
Guanylate kinase (GMP:ATP) | ATP + GMP <-> ADP + GDP | cytosol | 2.7.4.8 | WP_022872859.1 | -
GTP amine hydrolysis (spontaneous) | GTP + H+ + H2O -> Ammonium + XTP | cytosol | - | none (spontaneous) | -
Nucleoside triphosphate pyrophosphorylase (xtp) | H2O + XTP -> H+ + Diphosphate + Xanthosine 5'-phosphate | cytosol | 3.6.1.66 | WP_022873183.1 | -
Guanylate cyclase | GTP -> 3',5'-Cyclic GMP + Diphosphate | cytosol | 4.6.1.2 | - | -
3',5'-cyclic-nucleotide phosphodiesterase | 3',5'-Cyclic GMP + H2O -> GMP + H+ | cytosol | 3.1.4.35 | WP_028463774.1 | -
Nucleoside-diphosphate kinase (ATP:GDP) | ATP + GDP <-> ADP + GTP | cytosol | 2.7.4.6 | WP_022873144.1 | -
Nucleoside-diphosphate kinase (ATP:UDP) | ATP + UDP <-> ADP + UTP | cytosol | 2.7.4.6 | WP_022873144.1 | -
Nucleoside triphosphate pyrophosphorylase (utp) | H2O + UTP -> H+ + Diphosphate + UMP | cytosol | 3.6.1.8 | WP_084710118.1 | -
Ribonucleoside triphosphate reductase  UTP | Reduced thioredoxin + UTP -> DUTP + H2O + Oxidized thioredoxin | cytosol | 1.17.4.2 | WP_022873326.1 | -
Nicotinate-nucleotide adenylyltransferase | ATP + H+ + Nicotinate D-ribonucleotide <-> Deamino-NAD+ + Diphosphate | cytosol | 2.7.7.18 | WP_084710193.1 | -
Nucleoside-triphosphatase (GTP) | GTP + H2O -> GDP + H+ + Phosphate | cytosol | 3.6.5.6 | WP_022872351.1 | -
Nucleoside triphosphate pyrophosphorylase (gtp) | GTP + H2O -> GMP + H+ + Diphosphate | cytosol | 3.6.1.8 | WP_084710118.1 | -
Nucleoside triphosphate pyrophosphorylase (atp) | ATP + H2O -> AMP + H+ + Diphosphate | cytosol | 3.6.1.8 | WP_084710118.1 | -
Nucleoside triphosphate tripolyhydrolase | GTP + H2O -> Guanosine + Inorganic triphosphate | cytosol | - | WP_022872086.1 | -
Ribonucleoside-diphosphate reductase (ADP) | ADP + Reduced thioredoxin -> DADP + H2O + Oxidized thioredoxin | cytosol | 1.17.4.1 | WP_022872705.1 or WP_022873326.1 | -
Deoxyadenylate kinase | ATP + DAMP <-> ADP + DADP | cytosol | 2.7.4.3 | WP_022872710.1 | -
Nucleoside-diphosphate kinase (ATP:dADP) | ATP + DADP <-> ADP + DATP | cytosol | 2.7.4.6 | WP_022873144.1 | -
Nucleoside triphosphate pyrophosphorylase (datp) | DATP + H2O -> DAMP + H+ + Diphosphate | cytosol | 3.6.1.19 | WP_084710118.1 | -
Ribonucleoside-diphosphate reductase (GDP) | GDP + Reduced thioredoxin -> DGDP + H2O + Oxidized thioredoxin | cytosol | 1.17.4.1 | WP_022872705.1 or WP_022873326.1 or (WP_022872885.1 and WP_084710004.1) | -
Deoxyguanylate kinase (dGMP:ATP) | ATP + DGMP <-> ADP + DGDP | cytosol | 2.7.4.8 | WP_022872859.1 | -
Nucleoside-diphosphate kinase (ATP:dGDP) | ATP + DGDP <-> ADP + DGTP | cytosol | 2.7.4.6 | WP_022873144.1 | -
Nucleoside triphosphate pyrophosphorylase (dgtp) | DGTP + H2O -> DGMP + H+ + Diphosphate | cytosol | 3.6.1.19 | WP_084710118.1 | -
Nucleoside triphosphate tripolyhydrolase | DGTP + H2O -> Deoxyguanosine + Inorganic triphosphate | cytosol | 3.1.5.1 | WP_022872086.1 | -
Ribonucleoside-diphosphate reductase (UDP) | Reduced thioredoxin + UDP -> DUDP + H2O + Oxidized thioredoxin | cytosol | 1.17.4.1 | WP_022872705.1 or WP_022873326.1 | -
Ribonucleoside triphosphate reductase  ATP | ATP + Reduced thioredoxin -> DATP + H2O + Oxidized thioredoxin | cytosol | 1.17.4.2 | WP_022873326.1 | -
Ribonucleoside-triphosphate reductase (ATP) (flavodoxin) | ATP + Flavodoxin (reduced) - obsolete -> DATP + H2O + Flavodoxin (oxidized) - obsolete | cytosol | - | - | -
Ribonucleoside triphosphate reductase  GTP | GTP + Reduced thioredoxin -> DGTP + H2O + Oxidized thioredoxin | cytosol | 1.17.4.2 | WP_022873326.1 | -